EMBL GEMs Prevotella fusca JCM 17724 W1435: genome-scale metabolic model of Prevotella fusca JCM 17724 W1435
Built automatically with CarveMe from the RefSeq genome (Machado et al. 2018, PMID 30192979).

The model has 1303 reactions, 974 metabolites and 415 genes. Metabolites by compartment: cytosol 644, periplasm 180, extracellular space 150.
The model file names no subsystems; reactions are grouped by the subsystem or pathway that their identifiers have in BiGG, VMH, KEGG or MetaCyc, so a group may be only a fragment of its pathway.

Subsystems (reactions, genes):
- Exchange and demand reactions: 147, 0
- Cell Envelope Biosynthesis: 105, 22
- Glycerophospholipid metabolism: 104, 7
- Transport, Inner Membrane: 101, 17
- Nucleotide Salvage Pathway: 101, 47
- Transport, Outer Membrane Porin: 77, 4
- Cofactor and Prosthetic Group Biosynthesis: 71, 63
- Alternate Carbon Metabolism: 62, 51
- Transport: 53, 22
- Transport, extracellular: 37, 10
- Membrane Lipid Metabolism: 32, 6
- Inorganic Ion Transport and Metabolism: 24, 11
- Purine and Pyrimidine Biosynthesis: 22, 22
- Glycolysis / Gluconeogenesis: 22, 26
- Tyrosine, Tryptophan, and Phenylalanine Metabolism: 20, 20
- Lipopolysaccharide Biosynthesis / Recycling: 20, 16
- Methionine Metabolism: 15, 8
- Murein Recycling: 13, 12
- Murein Biosynthesis: 12, 6
- Oxidative Phosphorylation: 12, 13
- Folate Metabolism: 12, 12
- Pentose phosphate pathway: 11, 6
- Reactions with no subsystem: 10, 8
- Threonine and Lysine Metabolism: 10, 7
- Transport, Outer Membrane: 9, 2
- Glycine and Serine Metabolism: 9, 11
- Membrane Metabolism: 9, 0
- Cysteine Metabolism: 8, 10
- Alanine and Aspartate Metabolism: 8, 8
- 4 hydroxyphenylacetate catabolism: 6, 2
- Pyruvate metabolism: 6, 8
- NAD Metabolism: 6, 6
- Glutamate metabolism: 5, 5
- Histidine metabolism: 5, 4
- Nucleotide Metabolism: 4, 4
- Fatty Acid Metabolism: 4, 0
- Central Metabolism: 4, 4
- Citric Acid Cycle: 4, 4
- Galactose metabolism: 4, 2
- Xylan Metabolism: 4, 1
- Vitamins and Cofactor Biosynthesis: 4, 2
- Valine, leucine, and isoleucine metabolism: 4, 2
- Anaplerotic Reactions: 4, 3
- Lipids: 3, 1
- Riboflavin metabolism: 3, 3
- Nitrogen metabolism: 3, 2
- Arginine and proline metabolism: 3, 5
- Starch metabolism: 3, 2
- Butanoate metabolism: 3, 3
- Amino Acid Metabolism: 3, 4
- Pyrimidine metabolism: 3, 3
- Polyprenyl Metabolism: 3, 1
- Valine, leucine and isoleucine degradation: 3, 0
- Mannan Metabolism: 3, 1
- Carbohydrates and related molecules: 3, 0
- Glycine, serine, alanine, and threonine metabolism: 3, 2
- TCA cycle: 3, 2
- Tyrosine metabolism: 2, 1
- Fatty Acid Degradation: 2, 1
- Propanoate metabolism: 2, 2
- Starch and sucrose metabolism: 2, 3
- Aromatic Compound degradation: 2, 0
- Membrane bioenergetics: 2, 1
- Glucan Metabolism: 2, 1
- Glyoxylate Metabolism: 2, 1
- Methylglyoxal Metabolism: 2, 2
- Amino acids and related molecules: 2, 1
- Biomass and maintenance functions: 2, 3
- Gluconeogenesis: 2, 0
- Pentose and glucuronate interconversions: 2, 1
- Ubiquinone and other terpenoid-quinone biosynthesis: 1, 1
- Benzoate degradation: 1, 0
- Nucleotides and nucleic acids: 1, 1
- Nucleotides: 1, 1
- IMP Biosynthesis: 1, 1
- Phenylalanine, tyrosine and tryptophan biosynthesis: 1, 2
- ATP-driven transport: 1, 0
- Alternate Carbon and Nitrogen source, Amines and Polyamines Metabolism: 1, 1
- Purine metabolism: 1, 1
- Lysine biosynthesis: 1, 1
- Folate biosynthesis: 1, 0
- Phenylacetyl-CoA pathway: 1, 0
- Fatty acid activation: 1, 1
- Fatty acid synthesis: 1, 0
- Respiratory chain: 1, 2
- Glycine, serine and threonine metabolism: 1, 4
- One carbon pool by folate: 1, 1
- Glycogen Metabolism: 1, 1
- Glyoxylate and dicarboxylate metabolism: 1, 0
- Calvin cycle/Pentose phosphate pathway: 1, 0
- Glutathione metabolism: 1, 2
- Energy Metabolism: 1, 0
- Laminarine Metabolism: 1, 1
- Fructose and mannose metabolism: 1, 1
- Inositol phosphate metabolism: 1, 1
- Nicotinate and nicotinamide metabolism: 1, 1
- Nitrite metabolism: 1, 1
- Phenylalanine metabolism: 1, 0
- Glycogen and sucrose metabolism: 1, 1
- Oxidoreduction of electron transfer metabolites: 1, 0
- Lipopolysaccharide biosynthesis: 1, 1
- Cofactor and Prosthetic Group Metabolism: 1, 6
- Thiamine metabolism: 1, 0
- UREA CYCLE: 1, 0
- Aromatic Compounds Degradation, Toluene Pathway: 1, 0

Biomass reaction Biomass reaction: 0.000215957 10-Formyltetrahydrofolate + 0.497466 L-Alanine + 0.000215957 S-Adenosyl-L-methionine + 0.286451 L-Arginine + 0.233442 L-Asparagine + 0.233442 L-Aspartate + 52.4155 ATP + 0.00504062 Calcium + 0.00504062 Chloride + 0.000557809 Coenzyme A + 9.68419e-05 Co2+ + 0.129292 CTP + 0.000686609 Cu2+ + 0.0886878 L-Cysteine + 0.0253397 DATP + 0.0261638 DCTP + 0.0261638 DGTP + 0.0253397 DTTP + 0.000215957 Flavin adenine dinucleotide oxidized + 0.00650293 Fe2+ + 0.00756142 Fe3+ + 0.254849 L-Glutamine + 0.254849 L-Glutamate + 0.59329 Glycine + 0.208303 GTP + 47.0666 H2O + 0.0917461 L-Histidine + 0.281354 L-Isoleucine + 0.189029 Potassium + 0.436303 L-Leucine + 0.332324 L-Lysine + 0.148832 L-Methionine + 0.00840103 Magnesium + 0.000215957 5,10-Methylenetetrahydrofolate + 0.000669178 Mn2+ + 9.68419e-05 Menaquinol 8 + 0.00177318 Nicotinamide adenine dinucleotide + 0.000432883 Nicotinamide adenine dinucleotide phosphate + 0.179414 L-Phenylalanine + 0.214074 L-Proline + 0.000215957 Pyridoxal 5'-phosphate + 0.000215957 Riboflavin + 0.208977 L-Serine + 0.004201 Sulfate + 0.000215957 5,6,7,8-Tetrahydrofolate + 0.000215957 Thiamine diphosphate + 0.245675 L-Threonine + 0.0550478 L-Tryptophan + 0.133541 L-Tyrosine + 0.0968419 Undecaprenyl-diphospho-N-acetylmuramoyl-(N-acetylglucosamine)-L-ala-D-glu-meso-2,6-diaminopimeloyl-D-ala-D-ala + 0.139553 UTP + 0.409798 L-Valine + 0.000330231 Zinc => 52.2462 ADP + 52.2462 H+ + 52.242 Phosphate + 0.749462 Diphosphate